One subsystem of AGORA2 Corynebacterium tuberculostearicum SK141, a genome-scale metabolic model of Corynebacterium tuberculostearicum SK141, version 2.01: 12 reactions and 14 genes.

reaction | equation | compartment | EC | gene rule | PMID
adenylsuccinate lyase | N6-(1,2-Dicarboxyethyl)-AMP <=> AMP + Fumarate | cytosol | 4.3.2.2 | 553206.4.peg.2161 | -
adenylosuccinate lyase | (S)-2-[5-Amino-1-(5-phospho-D-ribosyl)imidazole-4-carboxamido]succinate <=> 5-Amino-1-(5-Phospho-D-ribosyl)imidazole-4-carboxamide + Fumarate | cytosol | 4.3.2.2 | 553206.4.peg.2161 | -
Phosphoribosylaminoimidazolecarboxamide Formyltransferase | 10-Formyltetrahydrofolate + 5-Amino-1-(5-Phospho-D-ribosyl)imidazole-4-carboxamide <=> 5-Formamido-1-(5-phospho-D-ribosyl)imidazole-4-carboxamide + 5,6,7,8-Tetrahydrofolate | cytosol | 2.1.2.3 | 553206.4.1117_12.peg | -
IMP Cyclohydrolase | Water + IMP <=> 5-Formamido-1-(5-phospho-D-ribosyl)imidazole-4-carboxamide | cytosol | 2.1.2.3, 3.5.4.10 | 553206.4.1117_12.peg | -
Glutamine Phosphoribosyldiphosphate Amidotransferase | L-glutamine + Water + 5-Phospho-alpha-D-ribose 1-diphosphate => L-glutamate + Diphosphate + 5-Phospho-beta-D-ribosylamine | cytosol | 2.4.2.14 | 553206.4.2176.peg | -
phosphoribosylglycinamide synthetase | ATP + Glycine + 5-Phospho-beta-D-ribosylamine => ADP + N1-(5-Phospho-D-ribosyl)glycinamide + proton + hydrogenphosphate | cytosol | 6.3.4.13 | 553206.4.2160.peg | -
phosphoribosylglycinamide formyltransferase, irreversible | 10-Formyltetrahydrofolate + N1-(5-Phospho-D-ribosyl)glycinamide => N2-Formyl-N1-(5-phospho-D-ribosyl)glycinamide + proton + 5,6,7,8-Tetrahydrofolate | cytosol | 2.1.2.2 | 553206.4.1116_3.peg or 553206.4.2060_4.peg | -
Phosphoribosylformylglycinamidine Synthase | ATP + N2-Formyl-N1-(5-phospho-D-ribosyl)glycinamide + L-glutamine + Water => ADP + 2-(Formamido)-N1-(5-phospho-D-ribosyl)acetamidine + L-glutamate + proton + hydrogenphosphate | cytosol | 6.3.5.3 | 553206.4.2166_7.peg or 553206.4.2167_6.peg or 553206.4.2168_5.peg | -
phosphoribosylaminoimidazole synthase | ATP + 2-(Formamido)-N1-(5-phospho-D-ribosyl)acetamidine => ADP + 5-amino-1-(5-phospho-D-ribosyl)imidazole + 2 proton + hydrogenphosphate | cytosol | 6.3.3.1 | 553206.4.2177_8.peg | -
Phosphoribosylaminoimidazole carboxylase | 5-amino-1-(5-phospho-D-ribosyl)imidazole + ATP + Bicarbonate => 5-amino-1-(5-phospho-D-ribosyl)imidazole-4-carboxylate + ADP + proton + hydrogenphosphate | cytosol | 4.1.1.21 | 553206.4.196_22.peg or 553206.4.197_9.peg | -
phosphoribosylaminoimidazolesuccinocarboxamide synthase | 5-amino-1-(5-phospho-D-ribosyl)imidazole-4-carboxylate + L-aspartate + ATP => (S)-2-[5-Amino-1-(5-phospho-D-ribosyl)imidazole-4-carboxamido]succinate + ADP + proton + hydrogenphosphate | cytosol | 6.3.2.6 | 553206.4.2162_10.peg | -
GAR transformylase-T | ATP + Formate + N1-(5-Phospho-D-ribosyl)glycinamide => ADP + N2-Formyl-N1-(5-phospho-D-ribosyl)glycinamide + proton + hydrogenphosphate | cytosol | 2.1.2.- | g.2253.peg.1832 | -

Genes: 553206.4.peg.2161, 553206.4.1117_12.peg, 553206.4.196_22.peg, 553206.4.197_9.peg, 553206.4.1116_3.peg, 553206.4.2060_4.peg, g.2253.peg.1832, 553206.4.2176.peg, 553206.4.2160.peg, 553206.4.2177_8.peg, 553206.4.2162_10.peg, 553206.4.2166_7.peg, 553206.4.2167_6.peg, 553206.4.2168_5.peg

Subsystem: Purine synthesis